Organism: Volvox carteri
Source: VcarteriCyc enzyme list, placed on PMN pathways by enzyme name (computationally predicted pathway/genome database)

Reactions in order:
1. L-aspartate + dioxygen => H+ + 2-iminosuccinate + hydrogen peroxide (EC 1.4.3.16)
   enzyme: L-aspartate oxidase, encoded by Vocar.0037s0040
2. 2-iminosuccinate + glycerone phosphate => quinolinate + 2 H2O + phosphate (EC 2.5.1.72)
   enzyme: quinolinate synthase, encoded by Vocar.0003s0236
3. 5-phospho-α-D-ribose 1-diphosphate + quinolinate + 2 H+ => β-nicotinate D-ribonucleotide + diphosphate + CO2 (EC 2.4.2.19)
   enzyme: quinolinate phosphoribosyltransferase (decarboxylating), encoded by Vocar.0008s0011
4. β-nicotinate D-ribonucleotide + ATP + H+ => nicotinate adenine dinucleotide + diphosphate (EC 2.7.7.18)
   enzyme: nicotinate-mononucleotide adenylyltransferase, encoded by Vocar.0023s0040
5. ammonium + ATP + nicotinate adenine dinucleotide => H+ + AMP + diphosphate + NAD+ (EC 6.3.1.5)
   no enzyme is linked to this step in the database
6. ATP + nicotinate adenine dinucleotide + L-glutamine + H2O => H+ + L-glutamate + AMP + diphosphate + NAD+ (EC 6.3.5.1)
   enzyme: NAD+ synthetase, glutamine dependent, encoded by Vocar.0019s0041
   follows step 4

Genes (5): Vocar.0037s0040, Vocar.0003s0236, Vocar.0008s0011, Vocar.0023s0040, Vocar.0019s0041

The pathway described above is: NAD de novo biosynthesis I (from aspartate)

Identifier: PYRIDNUCSYN-PWY
Synonyms: nicotinamide adenine dinucleotide biosynthesis
Pathway class: NAD Biosynthesis
Evidence in the reference record: experimental

Summary (from the reference record of this pathway):
General background Nicotinamide adenine dinucleotide (NAD) and its phosphorylated derivative, nicotinamide adenine dinucleotide phosphate (NADP) are two of the most important coenzymes in redox reactions in the cell. Generally, NAD is involved in catabolic reactions, while NADP is involved in anabolic reactions. Because of the positive charge on the nitrogen atom in the nicotinamide ring, the oxidized forms of these compounds are often depicted as NAD+ and NADP+, respectively. Most oxidation reactions in cells are accomplished by the removal of hydrogen atoms. In reactions where NAD or NADP participate, two hydrogen atoms are typically removed from the substrate. During the reduction of NAD+ (or NADP+) the molecule acquires two electrons and one proton, while the second proton is released into the medium. Thus a typical reaction involving NAD is in the form: NAD+ + 2H -> NADH + H+ Additional roles for NAD in the cell have been suggested, including involvement in transcriptional regulation, longevity, and age-associated diseases. In yeast, it has been shown that NAD affects longevity and transcriptional silencing through the regulation of the Sir2p family of NAD-dependent deacetylases [PMID 12648681, 14724176]. NAD is synthesized via two major pathway families in both prokaryotic and eukaryotic systems; the de novo pathway, and the salvage pathway. About this pathway As a general rule, most prokaryotes utilize the aspartate de novo pathway, in which the nicotinate moiety of NAD is synthesized from aspartate [PMID 11153263], while in eukaryotes, the de novo pathway starts with tryptophan [PMID 12062417] (NAD de novo biosynthesis II (from tryptophan)). The first attempt to elucidate a procaryotic pathway to NAD was reported by Ortega and Brown in 1960 [PMID 13731310]. They implicated (incorrectly) glycerol and a dicarboxylic acid as precursors in the synthesis of the pyridine ring of NAD in E. coli. Subsequent work by Chandler et al. [PMID 4321550] established that L-aspartate is the dicarboxylic acid precursor. Suzuki et al., in 1973, established that the three carbon precursor is dihydroxyacetone phosphate (DHAP) and not glycerol [PMID 4351074]. In addition, Andreoli et al demonstrated that quinolinate was a key intermediate in this pathway [PMID 14013029]. Eventually it became clear that quinolinate is indeed a precursor, not only in this pathway, but in all known NAD biosynthetic pathways. In plants: In plants current evidence strongly supports the NAD biosynthetic route from L-aspartate. However, the finding of gene homologs encoding enzymes of the early steps in the kynurenine pathway (NAD de novo biosynthesis II (from tryptophan) in the genome sequence of rice (Oryza sativa) does not rule out this pathway in monocotyledones and remains to be further investigated [PMID 16698895] [PMID 14977569]. The genome of the dicotyledonous plant Arabidopsis thaliana contains homologs to all genes that encode enzymatic steps in the corresponding bacterial pathway (this pathway). Many of those homologous sequences are found in cDNA databases [PMID 14593172] which indicates their transcription and functional role as protein encoding genes. The first reaction is the conversion of L-aspartate to iminoaspartate catalyzed by the L-aspartate oxidase (AO). This enzyme has been partially purified from cotton [PMID 6338879]. The cDNA has also been isolated from Arabidopsis thaliana and its molecular function confirmed through functional complementation of L-aspartate oxidase deficient E. coli mutants (nadB-) [PMID 16698895]. It should be pointed out that the catalyzed reaction differs from the enzyme of the same name, assigned to EC 1.4.3.16, which deaminates L-aspartate forming oxaloacetate and NH3. Comparable to the L-aspartate oxidase of Arabidopsis thaliana the quinolinate synthase (QS) of this plant has been identified using a genomic approach. It could be demonstrated that the recombinant protein complemented quinolinate synthase deficient E. coli mutants (nadA-) as well as the embryo-lethal phenotype of the homozygous allele in Arabidopsis [PMID 16698895]. The third reaction in the early steps of NAD biosynthesis from L-aspartate is catalyzed by quinolinate phosphoribosyltransferase (QPRtase) which has been isolated and characterized from different plants [PMID 4422841] [PMID 11198422] [PMID 16698895]. The enzyme catalyzes the formation of nicotinate mononucleotide (NaMN) the first intermediate that is also a component of the NAD recycling cycle [PMID 16714307]. The activity of the last two enzymes of the pathway, nicotinic-acid mononucleotide adenylyltransferase (NaMN-AT) and NAD synthase (NAD-S) has been determined in tobacco. For Arabidopsis thaliana those enzymes have been shown to exist as homologs in the genome, each of them encoded by a single gene [PMID 16698895] [PMID 14977569] but their biochemical function remains to be confirmed.
